One subsystem of 138300.6 (emmamglass/ProbioticsAndWomensHealth), a genome-scale metabolic model of Kytococcus schroeteri: 14 reactions and 8 genes.
The model file names no subsystems; reactions are grouped by the subsystem or pathway that their identifiers have in BiGG, VMH, KEGG or MetaCyc, so a group may be only a fragment of its pathway.
Identifiers like ars:ADJ73_08855 are KEGG genes, often of other species, which seem to stand in for this genome's matching genes.

1. Enoyl-Coa Hydratase (C8:0), EC 4.2.1.17, 4.2.1.74
   (S)-Hydroxyoctanoyl-CoA <=> H2O + (2E)-Octenoyl-CoA  (cytosol)
   Genes: ars:ADJ73_08855 or kse:Ksed_01520 or dex:HWD60_13890

2. Enoyl-Coa Hydratase (C6:0), EC 4.2.1.-, 4.2.1.17, 4.2.1.74
   (S)-Hydroxyhexanoyl-CoA <=> H2O + (2E)-Hexenoyl-CoA  (cytosol)
   Genes: ars:ADJ73_08855 or kse:Ksed_01520 or dex:HWD60_13890

3. Enoyl-Coa Hydratase (C14:0), EC 4.2.1.17, 4.2.1.74
   (S)-3-Hydroxytetradecanoyl-CoA <=> H2O + (2E)-Tetradecenoyl-CoA  (cytosol)
   Genes: ars:ADJ73_08855 or kse:Ksed_01520 or dex:HWD60_13890

4. Enoyl-Coa Hydratase (C12:0), EC 4.2.1.17, 4.2.1.74
   (S)-3-Hydroxydodecanoyl-CoA <=> H2O + (2E)-Dodecenoyl-CoA  (cytosol)
   Genes: ars:ADJ73_08855 or kse:Ksed_01520 or dex:HWD60_13890

5. Enoyl-Coa Hydratase (C10:0), EC 4.2.1.17, 4.2.1.74
   (S)-Hydroxydecanoyl-CoA <=> H2O + (2E)-Decenoyl-CoA  (cytosol)
   Genes: ars:ADJ73_08855 or kse:Ksed_01520 or dex:HWD60_13890

6. Enoyl-Coa Hydratase (C16:0), EC 4.2.1.17, 4.2.1.74
   (S)-3-Hydroxyhexadecanoyl-CoA <=> H2O + (2E)-Hexadecenoyl-CoA  (cytosol)
   Genes: ars:ADJ73_08855 or kse:Ksed_01520 or dex:HWD60_13890

7. Palmitoyl-Coa Deacylase, EC 3.1.2.2, 3.1.2.22
   H2O + Palmitoyl-CoA => CoA + H+ + Palmitate  (cytosol)
   Genes: ter:Tery_5033

8. 3-ketoacyl-CoA thiolase, EC 2.3.1.16
   3-Oxododecanoyl-CoA + CoA <=> Acetyl-CoA + Decanoyl-CoA  (cytosol)
   Genes: muz:H4N58_00595

9. Acetyl-Coa C-Acyltransferase, Putative / 3-Ketoacyl-Coa Thiolase, Putative, EC 2.3.1.16, 2.3.1.9
   Acetyl-CoA + Butyryl-CoA <=> 3-Oxohexanoyl-CoA + CoA  (cytosol)
   Genes: kse:Ksed_21250 or kse:Ksed_07120 or kse:Ksed_09440 or muz:H4N58_00595

10. 3-ketoacyl-CoA thiolase, EC 2.3.1.155, 2.3.1.16
   3-Oxopalmitoyl-CoA + CoA <=> Acetyl-CoA + Myristoyl-CoA  (cytosol)
   Genes: muz:H4N58_00595

11. Acetyl-Coa C-Acyltransferase, Putative / 3-Ketoacyl-Coa Thiolase, Putative, EC 2.3.1.16
   Acetyl-CoA + Hexanoyl-CoA <=> 3-Oxooctanoyl-CoA + CoA  (cytosol)
   Genes: muz:H4N58_00595

12. 3-ketoacyl-CoA thiolase, EC 2.3.1.16
   3-Oxotetradecanoyl-CoA + CoA <=> Acetyl-CoA + Lauroyl-CoA  (cytosol)
   Genes: muz:H4N58_00595

13. 3-ketoacyl-CoA thiolase, EC 2.3.1.16
   3-Oxodecanoyl-CoA + CoA <=> Acetyl-CoA + Octanoyl-CoA  (cytosol)
   Genes: muz:H4N58_00595

14. (3S)-3-Hydroxyacyl-CoA hydro-lyase, EC 4.2.1.-, 4.2.1.134, 4.2.1.17
   (S)-3-Hydroxyacyl-CoA <=> H2O + trans-2-Enoyl-CoA  (cytosol)
   Genes: dex:HWD60_13890

Subsystem: Fatty acid elongation